Regulon: LOC103874205 targets
Species: Brassica rapa
Database: PlantRegMap

Genes with the motif in their promoter (953):
LOC103249150 LOC103827541 LOC103827592 LOC103827604 LOC103827606 LOC103827643 LOC103827681 LOC103827741 LOC103827767 LOC103827775 LOC103827776 LOC103827851 LOC103827883 LOC103827885 LOC103827965 LOC103827970 LOC103827996 LOC103828022 LOC103828167 LOC103828183 LOC103828257 LOC103828390 LOC103828526 LOC103828531 LOC103828542
LOC103828564 LOC103828643 LOC103828712 LOC103828778 LOC103828923 LOC103828939 LOC103828950 LOC103828952 LOC103829032 LOC103829042 LOC103829050 LOC103829057 LOC103829416 LOC103829539 LOC103829552 LOC103829565 LOC103829595 LOC103829601 LOC103829623 LOC103829668 LOC103829844 LOC103829878 LOC103829891 LOC103829962 LOC103830047
LOC103830086 LOC103830141 LOC103830143 LOC103830145 LOC103830288 LOC103830328 LOC103830408 LOC103830524 LOC103830551 LOC103830577 LOC103830639 LOC103830696 LOC103830782 LOC103830784 LOC103830791 LOC103830819 LOC103830931 LOC103830933 LOC103830992 LOC103831035 LOC103831056 LOC103831075 LOC103831076 LOC103831113 LOC103831126
LOC103831131 LOC103831146 LOC103831425 LOC103831576 LOC103831601 LOC103831605 LOC103831620 LOC103831695 LOC103831793 LOC103831796 LOC103831845 LOC103831867 LOC103831972 LOC103831973 LOC103832073 LOC103832185 LOC103832189 LOC103832191 LOC103832195 LOC103832200 LOC103832215 LOC103832216 LOC103832274 LOC103832343 LOC103832349
LOC103832352 LOC103832454 LOC103832461 LOC103832463 LOC103832488 LOC103832509 LOC103832530 LOC103832536 LOC103832548 LOC103832549 LOC103832558 LOC103832570 LOC103832599 LOC103832685 LOC103832729 LOC103832748 LOC103832795 LOC103832853 LOC103832951 LOC103832962 LOC103833007 LOC103833028 LOC103833085 LOC103833102 LOC103833124
LOC103833135 LOC103833177 LOC103833331 LOC103833367 LOC103833405 LOC103833419 LOC103833492 LOC103833538 LOC103833541 LOC103833588 LOC103833732 LOC103833816 LOC103833962 LOC103834017 LOC103834198 LOC103834222 LOC103834230 LOC103834276 LOC103834358 LOC103834359 LOC103834419 LOC103834435 LOC103834441 LOC103834473 LOC103834512
LOC103834591 LOC103834613 LOC103834736 LOC103834757 LOC103834811 LOC103834894 LOC103834922 LOC103834938 LOC103834963 LOC103835020 LOC103835035 LOC103835037 LOC103835124 LOC103835128 LOC103835169 LOC103835201 LOC103835203 LOC103835270 LOC103835276 LOC103835322 LOC103835347 LOC103835511 LOC103835556 LOC103835616 LOC103835724
LOC103835739 LOC103835740 LOC103835834 LOC103835866 LOC103835885 LOC103835916 LOC103835933 LOC103836029 LOC103836047 LOC103836065 LOC103836205 LOC103836362 LOC103836476 LOC103836526 LOC103836566 LOC103836648 LOC103836683 LOC103836781 LOC103836783 LOC103836876 LOC103836913 LOC103836978 LOC103836998 LOC103836999 LOC103837091
LOC103837114 LOC103837116 LOC103837125 LOC103837130 LOC103837158 LOC103837162 LOC103837283 LOC103837494 LOC103837501 LOC103837543 LOC103837563 LOC103837564 LOC103837589 LOC103837681 LOC103837691 LOC103837699 LOC103837711 LOC103837752 LOC103837783 LOC103837868 LOC103838005 LOC103838174 LOC103838214 LOC103838223 LOC103838268
LOC103838323 LOC103838333 LOC103838347 LOC103838366 LOC103838551 LOC103838582 LOC103838679 LOC103838706 LOC103838830 LOC103838835 LOC103838842 LOC103838942 LOC103838987 LOC103839029 LOC103839161 LOC103839217 LOC103839288 LOC103839299 LOC103839380 LOC103839471 LOC103839494 LOC103839534 LOC103839544 LOC103839666 LOC103839713
LOC103839748 LOC103839799 LOC103839837 LOC103839839 LOC103839866 LOC103839872 LOC103839917 LOC103839949 LOC103840009 LOC103840027 LOC103840061 LOC103840227 LOC103840238 LOC103840340 LOC103840473 LOC103840493 LOC103840540 LOC103840608 LOC103840655 LOC103840668 LOC103840724 LOC103840738 LOC103840775 LOC103840824 LOC103840934
LOC103841051 LOC103841127 LOC103841220 LOC103841222 LOC103841276 LOC103841295 LOC103841309 LOC103841337 LOC103841354 LOC103841356 LOC103841437 LOC103841486 LOC103841535 LOC103841624 LOC103841632 LOC103841672 LOC103841710 LOC103841750 LOC103841801 LOC103841802 LOC103841910 LOC103841914 LOC103841987 LOC103841998 LOC103842015
LOC103842135 LOC103842137 LOC103842187 LOC103842396 LOC103842448 LOC103842662 LOC103842667 LOC103842722 LOC103842767 LOC103842779 LOC103842826 LOC103842846 LOC103842879 LOC103842894 LOC103842968 LOC103843008 LOC103843018 LOC103843122 LOC103843172 LOC103843232 LOC103843244 LOC103843322 LOC103843329 LOC103843341 LOC103843342
LOC103843356 LOC103843357 LOC103843373 LOC103843463 LOC103843464 LOC103843524 LOC103843646 LOC103843746 LOC103843883 LOC103843950 LOC103843958 LOC103844038 LOC103844082 LOC103844099 LOC103844152 LOC103844154 LOC103844205 LOC103844217 LOC103844225 LOC103844328 LOC103844402 LOC103844407 LOC103844569 LOC103844593 LOC103844644
LOC103844669 LOC103844751 LOC103844763 LOC103844768 LOC103844773 LOC103844774 LOC103844776 LOC103844822 LOC103844951 LOC103845003 LOC103845117 LOC103845136 LOC103845146 LOC103845148 LOC103845230 LOC103845235 LOC103845251 LOC103845270 LOC103845321 LOC103845341 LOC103845358 LOC103845415 LOC103845440 LOC103845448 LOC103845536
LOC103845608 LOC103845609 LOC103845616 LOC103845735 LOC103845772 LOC103845782 LOC103845801 LOC103845807 LOC103845808 LOC103845810 LOC103845817 LOC103845818 LOC103845930 LOC103845955 LOC103845999 LOC103846011 LOC103846012 LOC103846087 LOC103846169 LOC103846238 LOC103846286 LOC103846309 LOC103846335 LOC103846353 LOC103846418
LOC103846453 LOC103846503 LOC103846513 LOC103846519 LOC103846660 LOC103846798 LOC103846843 LOC103846885 LOC103846932 LOC103846951 LOC103847007 LOC103847085 LOC103847163 LOC103847165 LOC103847177 LOC103847368 LOC103847401 LOC103847417 LOC103847451 LOC103847496 LOC103847528 LOC103847544 LOC103847628 LOC103847651 LOC103847834
LOC103847838 LOC103848060 LOC103848086 LOC103848136 LOC103848158 LOC103848212 LOC103848231 LOC103848245 LOC103848277 LOC103848286 LOC103848373 LOC103848460 LOC103848641 LOC103848841 LOC103848880 LOC103848921 LOC103849066 LOC103849103 LOC103849111 LOC103849146 LOC103849299 LOC103849368 LOC103849416 LOC103849670 LOC103849737
LOC103849751 LOC103849762 LOC103849794 LOC103849910 LOC103850036 LOC103850046 LOC103850168 LOC103850234 LOC103850238 LOC103850269 LOC103850331 LOC103850347 LOC103850373 LOC103850441 LOC103850588 LOC103850589 LOC103850653 LOC103850726 LOC103850781 LOC103850856 LOC103851005 LOC103851025 LOC103851045 LOC103851112 LOC103851114
LOC103851118 LOC103851188 LOC103851189 LOC103851224 LOC103851401 LOC103851402 LOC103851405 LOC103851407 LOC103851462 LOC103851513 LOC103851529 LOC103851650 LOC103851659 LOC103851843 LOC103851917 LOC103852003 LOC103852005 LOC103852081 LOC103852091 LOC103852142 LOC103852315 LOC103852332 LOC103852376 LOC103852397 LOC103852416
LOC103852450 LOC103852517 LOC103852613 LOC103852637 LOC103852808 LOC103852822 LOC103853072 LOC103853147 LOC103853218 LOC103853229 LOC103853291 LOC103853367 LOC103853400 LOC103853458 LOC103853593 LOC103853605 LOC103853645 LOC103853662 LOC103853677 LOC103853694 LOC103853739 LOC103853785 LOC103853837 LOC103853925 LOC103853963
LOC103853969 LOC103854081 LOC103854091 LOC103854159 LOC103854161 LOC103854166 LOC103854269 LOC103854278 LOC103854348 LOC103854365 LOC103854415 LOC103854442 LOC103854469 LOC103854470 LOC103854530 LOC103854575 LOC103854671 LOC103854786 LOC103854832 LOC103854837 LOC103854921 LOC103854993 LOC103855035 LOC103855037 LOC103855061
LOC103855412 LOC103855413 LOC103855507 LOC103855511 LOC103855533 LOC103855819 LOC103855851 LOC103855858 LOC103855860 LOC103855877 LOC103855984 LOC103855993 LOC103856049 LOC103856077 LOC103856201 LOC103856204 LOC103856269 LOC103856328 LOC103856329 LOC103856330 LOC103856332 LOC103856333 LOC103856334 LOC103856335 LOC103856341
LOC103856357 LOC103856359 LOC103856372 LOC103856381 LOC103856393 LOC103856523 LOC103856528 LOC103856545 LOC103856726 LOC103856756 LOC103856942 LOC103857004 LOC103857049 LOC103857084 LOC103857110 LOC103857259 LOC103857288 LOC103857303 LOC103857365 LOC103857376 LOC103857463 LOC103857493 LOC103857576 LOC103857633 LOC103857729
LOC103857798 LOC103857890 LOC103857969 LOC103857988 LOC103858001 LOC103858094 LOC103858096 LOC103858123 LOC103858238 LOC103858328 LOC103858399 LOC103858409 LOC103858505 LOC103858512 LOC103858613 LOC103858694 LOC103858702 LOC103858730 LOC103858779 LOC103858780 LOC103858817 LOC103858857 LOC103858940 LOC103858944 LOC103858955
LOC103859073 LOC103859103 LOC103859153 LOC103859218 LOC103859240 LOC103859314 LOC103859439 LOC103859450 LOC103859451 LOC103859509 LOC103859702 LOC103859704 LOC103859748 LOC103859754 LOC103859819 LOC103859844 LOC103859893 LOC103859901 LOC103859914 LOC103859924 LOC103859982 LOC103859993 LOC103860014 LOC103860025 LOC103860027
LOC103860148 LOC103860157 LOC103860187 LOC103860262 LOC103860301 LOC103860343 LOC103860350 LOC103860392 LOC103860460 LOC103860462 LOC103860596 LOC103860732 LOC103860743 LOC103860806 LOC103860871 LOC103860921 LOC103860940 LOC103861013 LOC103861014 LOC103861070 LOC103861119 LOC103861222 LOC103861248 LOC103861294 LOC103861363
LOC103861382 LOC103861429 LOC103861481 LOC103861561 LOC103861612 LOC103861681 LOC103861711 LOC103861712 LOC103861772 LOC103861800 LOC103861864 LOC103861869 LOC103861877 LOC103861887 LOC103861955 LOC103862029 LOC103862187 LOC103862269 LOC103862281 LOC103862303 LOC103862306 LOC103862314 LOC103862338 LOC103862341 LOC103862345
LOC103862376 LOC103862379 LOC103862389 LOC103862419 LOC103862453 LOC103862593 LOC103862692 LOC103862743 LOC103862861 LOC103862982 LOC103863069 LOC103863168 LOC103863209 LOC103863255 LOC103863303 LOC103863333 LOC103863465 LOC103863491 LOC103863605 LOC103863610 LOC103863611 LOC103863673 LOC103863700 LOC103863736 LOC103863794
LOC103863839 LOC103863966 LOC103863967 LOC103863994 LOC103864000 LOC103864011 LOC103864038 LOC103864126 LOC103864162 LOC103864199 LOC103864272 LOC103864291 LOC103864292 LOC103864309 LOC103864335 LOC103864441 LOC103864459 LOC103864559 LOC103864569 LOC103864580 LOC103864758 LOC103865074 LOC103865209 LOC103865291 LOC103865333
LOC103865446 LOC103865488 LOC103865536 LOC103865544 LOC103865638 LOC103865682 LOC103865817 LOC103865824 LOC103865858 LOC103865926 LOC103866034 LOC103866172 LOC103866238 LOC103866240 LOC103866244 LOC103866358 LOC103866366 LOC103866539 LOC103866580 LOC103866596 LOC103866767 LOC103866848 LOC103866994 LOC103867009 LOC103867038
LOC103867039 LOC103867112 LOC103867184 LOC103867185 LOC103867236 LOC103867278 LOC103867413 LOC103867455 LOC103867546 LOC103867561 LOC103867672 LOC103867780 LOC103867802 LOC103867904 LOC103867939 LOC103868069 LOC103868097 LOC103868122 LOC103868128 LOC103868208 LOC103868366 LOC103868388 LOC103868534 LOC103868645 LOC103868712
LOC103868720 LOC103868795 LOC103868804 LOC103868962 LOC103869046 LOC103869082 LOC103869127 LOC103869171 LOC103869201 LOC103869236 LOC103869373 LOC103869436 LOC103869482 LOC103869485 LOC103869499 LOC103869530 LOC103869531 LOC103869540 LOC103869595 LOC103869694 LOC103869698 LOC103869816 LOC103869880 LOC103869962 LOC103869977
LOC103869999 LOC103870013 LOC103870154 LOC103870259 LOC103870260 LOC103870270 LOC103870391 LOC103870453 LOC103870525 LOC103870528 LOC103870540 LOC103870542 LOC103870595 LOC103870614 LOC103870626 LOC103870632 LOC103870649 LOC103870672 LOC103870765 LOC103870789 LOC103870799 LOC103870802 LOC103870819 LOC103870828 LOC103870851
LOC103870867 LOC103870876 LOC103870939 LOC103870945 LOC103870973 LOC103870988 LOC103871022 LOC103871061 LOC103871095 LOC103871205 LOC103871314 LOC103871483 LOC103871555 LOC103871561 LOC103871570 LOC103871589 LOC103871591 LOC103871614 LOC103871635 LOC103871658 LOC103871820 LOC103871858 LOC103871859 LOC103871896 LOC103871973
LOC103872092 LOC103872130 LOC103872143 LOC103872236 LOC103872258 LOC103872278 LOC103872308 LOC103872354 LOC103872370 LOC103872394 LOC103872407 LOC103872510 LOC103872529 LOC103872531 LOC103872566 LOC103872577 LOC103872598 LOC103872658 LOC103872665 LOC103872710 LOC103872766 LOC103872794 LOC103872835 LOC103872859 LOC103872875
LOC103872876 LOC103873019 LOC103873097 LOC103873143 LOC103873208 LOC103873268 LOC103873286 LOC103873396 LOC103873546 LOC103873704 LOC103873746 LOC103873814 LOC103873882 LOC103873888 LOC103873893 LOC103873895 LOC103873937 LOC103873938 LOC103874063 LOC103874151 LOC103874205 LOC103874274 LOC103874276 LOC103874345 LOC103874436
LOC103874438 LOC103874514 LOC103874579 LOC103874650 LOC103874667 LOC103874668 LOC103874707 LOC103874804 LOC103874816 LOC103874863 LOC103874928 LOC103874954 LOC103875085 LOC103875098 LOC103875119 LOC103875200 LOC103875244 LOC103875291 LOC103875330 LOC103875430 TRNAA-AGC TRNAA-CGC TRNAD-GUC TRNAL-AAG TRNAN-GUU
TRNAR-UCG TRNAR-UCU TRNAS-UGA
